Tricarboxylic acid cycle in Limosilactobacillus equigenerosi DSM 18793 = JCM 14505

Class: Carbohydrate metabolism. Proteins placed by automatic annotation (unreviewed entries).

Sub-pathway: (S)-malate from fumarate
Step 1 of 1: fumarate hydratase (EC 4.2.1.2). Genes: fumC (FC21_GL000193, A0A0R1UMM0)
  (S)-malate = fumarate + H2O [RHEA:12460]
